Citric Acid Cycle in Streptomyces avermitilis MA 4680 NBRC 14893
Subsystem of EMBL GEMs Streptomyces avermitilis MA 4680 NBRC 14893, a genome-scale metabolic model of Streptomyces avermitilis MA 4680 NBRC 14893. It holds 12 reactions and 22 genes.
The model file names no subsystems; reactions are grouped by the subsystem or pathway that their identifiers have in BiGG, VMH, KEGG or MetaCyc, so a group may be only a fragment of its pathway.

1. Oxoglutarate dehydrogenase (dihydrolipoamide S-succinyltransferase), EC 2.3.1.61
   CoA + S Succinyldihydrolipoamide -> Succinyl-CoA + Dihydrolipoamide  (cytosol)
   Genes: WP_010987424.1

2. Succinyl-CoA synthetase (ADP-forming), EC 6.2.1.5
   ATP + CoA + Succinate <-> ADP + Phosphate + Succinyl-CoA  (cytosol)
   Genes: WP_010984882.1 and WP_010984883.1

3. Fumarate reductase
   Fumarate + Menaquinol 8 -> Menaquinone 8 + Succinate  (cytosol)
   Genes: (WP_010984611.1 and WP_010984826.1 and WP_010984827.1 and WP_010984828.1) or (WP_010984612.1 and WP_010984826.1 and WP_010984827.1 and WP_010984828.1) or (WP_010984826.1 and WP_010984827.1 and WP_010984828.1 and WP_010984829.1)

4. Fumarate reductase, EC 1.3.99.1
   2-Demethylmenaquinol 8 + Fumarate -> 2-Demethylmenaquinone 8 + Succinate  (cytosol)
   Genes: (WP_010984611.1 and WP_010984826.1 and WP_010984827.1 and WP_010984828.1) or (WP_010984612.1 and WP_010984826.1 and WP_010984827.1 and WP_010984828.1) or (WP_010984826.1 and WP_010984827.1 and WP_010984828.1 and WP_010984829.1)

5. Fumarase, EC 4.2.1.2
   Fumarate + H2O <-> L-Malate  (cytosol)
   Genes: WP_010984651.1 or WP_037645252.1

6. Malate dehydrogenase, EC 1.1.1.37
   L-Malate + NAD+ <-> H+ + NADH + Oxaloacetate  (cytosol)
   Genes: WP_010984867.1 or WP_037652606.1 or WP_078936809.1

7. Citrate synthase, EC 2.3.3.3
   Acetyl-CoA + H2O + Oxaloacetate -> Citrate + CoA + H+  (cytosol)
   Genes: WP_010983864.1 or WP_010983865.1 or WP_010985290.1 or WP_010986733.1

8. Aconitase, EC 4.2.1.3
   Citrate <-> Isocitrate  (cytosol)
   Genes: WP_010983698.1

9. Isocitrate dehydrogenase (NADP), EC 1.1.1.42
   Isocitrate + NADP+ <-> 2-Oxoglutarate + CO2 + NADPH  (cytosol)
   Genes: WP_010988609.1

10. 2 oxoglutarate decarboxylase, EC 4.1.1.71
   2-Oxoglutarate + H+ -> CO2 + Succinic semialdehyde  (cytosol)
   Genes: WP_010984404.1

11. Citrate lyase, EC 4.1.3.6
   Citrate -> Acetate + Oxaloacetate  (cytosol)
   Genes: WP_010987582.1

12. Succinate dehydrogenase, EC 1.3.5.1
   FADH2 + Fumarate -> FAD + Succinate  (cytosol)
   Genes: (WP_010984611.1 and WP_010984826.1 and WP_010984827.1 and WP_010984828.1) or (WP_010984612.1 and WP_010984826.1 and WP_010984827.1 and WP_010984828.1) or (WP_010984826.1 and WP_010984827.1 and WP_010984828.1 and WP_010984829.1)

Genes: WP_010983698.1, WP_010987424.1, WP_010987582.1, WP_010983864.1, WP_010983865.1, WP_010985290.1, WP_010986733.1, WP_010984611.1, WP_010984826.1, WP_010984827.1, WP_010984828.1, WP_010984612.1, WP_010984829.1, WP_010984651.1, WP_037645252.1, WP_010988609.1, WP_010984867.1, WP_037652606.1, WP_078936809.1, WP_010984404.1, WP_010984882.1, WP_010984883.1